# Nitrogen metabolism - Chloracidobacterium validum
KEGG pathway cvl00910
Organism: Chloracidobacterium validum (Prokaryotes > Bacteria > Acidobacteriota > Chloracidobacterium)
Projected from a reference pathway through KEGG orthologs, so not all of it need apply to this organism.
Class: Metabolism > Energy metabolism

The biological process of the nitrogen cycle is a complex interplay among different microorganisms catalyzing different reactions, where nitrogen is found in various oxidation states ranging from +5 in nitrate to -3 in ammonia. The core nitrogen cycle involves four reduction pathways and two oxidation pathways. Nitrogen fixation is the process of reducing atmospheric molecular nitrogen to ammonia, a biologically useful reduced form incorporated into amino acids and other vital compounds. The ability of fixing atmospheric nitrogen by the nitrogenase enzyme complex is present in restricted prokaryotes (diazotrophs). The other reduction pathways are assimilatory nitrate reduction and dissimilatory nitrate reduction both for conversion to ammonia, and denitrification. Denitrification is a respiration in which nitrate or nitrite is reduced as a terminal electron acceptor under low oxygen or anoxic conditions, producing gaseous nitrogen compounds (N2, NO and N2O) to the atmosphere. The two oxidation pathways are nitrification and anaerobic ammonium oxidation (anammox). Nitrification is the oxidation of ammonia (NH3) with oxygen into nitrite followed by the oxidation of nitrite into nitrate. The first step is performed by ammonia-oxidizing microorganisms (e.g., Nitrosomonas and Nitrosococcus) and the second step by nitrite-oxidizing microorganisms (e.g., Nitrobacter). Anammox is a biochemical process of oxidizing ammonium (NH4+) into dinitrogen gas (N2) using nitrite as an electron acceptor. It occurs in the anammoxosome, a membrane bound compartment inside the cytoplasm, of anammox bacteria (e.g., Planctomycetes).

Reactions
Ammonia => L-Glutamine. ATP + L-Glutamate + Ammonia <=> ADP + Orthophosphate + L-Glutamine (R00253, EC 6.3.1.2). Catalysed by glutamine synthetase: glnA (J8C06_09765).
L-Glutamine => L-Glutamate. 2 L-Glutamate + 2 Oxidized ferredoxin <=> L-Glutamine + 2-Oxoglutarate + 2 Reduced ferredoxin + 2 H+ (R00021, EC 1.4.7.1). Catalysed by glutamate synthase (ferredoxin): gltB (J8C06_04680).
L-Glutamate <=> Ammonia. L-Glutamate + NAD+ + H2O <=> 2-Oxoglutarate + Ammonia + NADH + H+ (R00243, EC 1.4.1.3). Catalysed by glutamate dehydrogenase (NAD(P)+): J8C06_10300, J8C06_14985.
L-Glutamate <=> Ammonia. L-Glutamate + NADP+ + H2O <=> 2-Oxoglutarate + Ammonia + NADPH + H+ (R00248, EC 1.4.1.3). Catalysed by glutamate dehydrogenase (NAD(P)+): J8C06_10300, J8C06_14985.
CO2 => HCO3-. HCO3- + H+ <=> CO2 + H2O (R10092, EC 4.2.1.1). Catalysed by carbonic anhydrase: J8C06_00015, J8C06_05835.
